Organism: Homo sapiens
Category: Metabolite Pathway / Drug Action

## Summary
Trimipramine is an ethanolamine class H1 antihistamine used to treat insomnia and allergy symptoms such as hay fever and hives. It is also used with pyridoxine in the treatment of nausea and vomiting in pregnancy. H1-antihistamines interfere with the agonist action of histamine at the H1 receptor and are administered to attenuate inflammatory process in order to treat conditions such as allergic rhinitis, allergic conjunctivitis, and urticaria. Wakefulness is regulated by histamine in the tuberomammillary nucleus, a part of the hypothalamus. Histidine is decarboxylated into histamine in the neuron. Histamine is transported into synaptic vesicles by a monoamine transporter then released into the synapse. Normally histamine would activate the H1 histamine receptor on the post-synaptic neuron in the tuberomammillary nucleus. Trimipramine inhibits the H1 histamine receptor, preventing the depolarization of the post-synaptic neuron. This prevents the wakefulness signal from being sent to the major areas of the brain, causing sleepiness.

## Reactions among these elements
1. L-Histidine => Histamine + Carbon dioxide; catalyst: Histidine decarboxylase (HDC)

## Proteins
Histamine H1 receptor (HRH1, P35367); Synaptic vesicular amine transporter (SLC18A2, Q05940); Voltage-dependent calcium channel subunit alpha-2/delta-1 (CACNA2D1, P54289); Voltage-dependent calcium channel subunit alpha-2/delta-2 (CACNA2D2, Q9NY47); Voltage-dependent N-type calcium channel subunit alpha-1B (CACNA1B, Q00975); Histidine decarboxylase (HDC, P19113)

## Compounds and other labels in the diagram
Calcium; Carbon dioxide; Histamine; Inhibition; L-Histidine; Pyridoxal 5'-phosphate; Trimipramine

## References
PMID 29126136, PMID 17139284, PMID 17016423, PMID 20851648, PMID 2216786, PMID 1768863, PMID 1425659, PMID 8095030, PMID 8245983, PMID 7905859, PMID 8280179, PMID 8003029, PMID 7925364, PMID 1309651, PMID 15489334, PMID 8107964

Pathway: Trimipramine H1 Antihistamine Neurological Sleep Action Pathway (SMP0145431, PW147100)